Organism: Zapornia atra. Proteins placed by automatic annotation (unreviewed entries).

Other members. Genes: Cyp7a1 (ZAPATR_R06268, A0A7L3FAZ1)

Pathway: bile acid biosynthesis (lipid metabolism) in Zapornia atra.
